Creatine biosynthesis in Astyanax mexicanus

Class: Amine and polyamine biosynthesis. Proteins placed by automatic annotation (unreviewed entries).

Sub-pathway: creatine from L-arginine and glycine
Step 1 of 2: glycine amidinotransferase (EC 2.1.4.1). Genes: ENSAMXG00000008299.2 (W5KLS1)
  L-arginine + glycine = guanidinoacetate + L-ornithine [RHEA:13201]
Step 2 of 2: guanidinoacetate N-methyltransferase (EC 2.1.1.2). Genes: ENSAMXG00000040744.1 (A0A3B1IZB4)
  guanidinoacetate + S-adenosyl-L-methionine = creatine + S-adenosyl-L-homocysteine + H(+) [RHEA:10656]
